MapMan bin: Protein modification > glycosylation > N-linked glycosylation > complex N-glycan maturation > class-II alpha-mannosidase II
Species: Cucumis sativus
Database: MapMan bin assignment (MapMan store resource 536)
Identifier: 18.1.1.6.4
Parent bin: Protein modification > glycosylation > N-linked glycosylation > complex N-glycan maturation

Genes assigned to this bin (1):
- csav3_3g041960
